L-threonine biosynthesis in Comamonas thiooxydans

Class: Amino-acid biosynthesis. Proteins placed by automatic annotation (unreviewed entries).

Sub-pathway: L-threonine from L-aspartate
Step 1 of 5: aspartate kinase (EC 2.7.2.4). Genes: P608_11880 (A0A096DXR4)
  L-aspartate + ATP = 4-phospho-L-aspartate + ADP [RHEA:23776]
Step 2 of 5: aspartate-semialdehyde dehydrogenase (EC 1.2.1.11). Genes: asd (P608_00980, A0A0E3BMA0)
  L-aspartate 4-semialdehyde + phosphate + NADP(+) = 4-phospho-L-aspartate + NADPH + H(+) [RHEA:24284]
Step 4 of 5: homoserine kinase (EC 2.7.1.39). Genes: thrB (P608_00550, A0A0E3CHZ7)
  L-homoserine + ATP = O-phospho-L-homoserine + ADP + H(+) [RHEA:13985]

Not placed at a step:
Other members. Genes: P608_01075 (A0A096CXL7)
